Organism: Poseidonocella pacifica. Proteins placed by automatic annotation (unreviewed entries).

Sub-pathway: XMP from IMP
Step 1 of 1: IMP dehydrogenase (EC 1.1.1.205). Genes: guaB (SAMN05421688_0871, A0A1I0VR97)
  IMP + NAD(+) + H2O = XMP + NADH + H(+) [RHEA:11708]

Pathway: XMP biosynthesis via de novo pathway (purine metabolism) in Poseidonocella pacifica.
